Glyoxylate cycle in Micromonospora chersina

Class: Carbohydrate metabolism. Proteins placed by automatic annotation (unreviewed entries).

Sub-pathway: (S)-malate from isocitrate
Step 2 of 2: malate synthase (EC 2.3.3.9). Genes: GA0070603_0896 (A0A1C6U7Q1)
  glyoxylate + acetyl-CoA + H2O = (S)-malate + CoA + H(+) [RHEA:18181]
